Organism: Fibrella ES10-3-2-2, genome GCF_002108455.1 (Bacteroidota); 14 of 14 orthologous groups of one pathway present.

- GlnS, Glutamyl-tRNA synthetase (COG0008; EC 6.1.1.17): A6C57_RS06070 (WP_085411246.1, 511 aa), A6C57_RS19340 (WP_085413758.1, 294 aa), A6C57_RS19930 (WP_085413868.1, 571 aa)
- HemA, Glutamyl-tRNA reductase (COG0373; EC 1.2.1.70): A6C57_RS04005 (WP_085410862.1, 429 aa)
- HemL, Glutamate-1-semialdehyde aminotransferase (COG0001; EC 5.4.3.8): A6C57_RS20535 (WP_085413975.1, 2232 aa), A6C57_RS23395 (WP_085414487.1, 428 aa)
- HemB, Delta-aminolevulinic acid dehydratase (porphobilinogen synthase) (COG0113; EC 4.2.1.24): A6C57_RS05840 (WP_085411202.1, 324 aa)
- HemC, Porphobilinogen deaminase (COG0181; EC 2.5.1.61): A6C57_RS08900 (WP_085411786.1, 307 aa)
- HemD, Uroporphyrinogen-III synthase (COG1587; EC 4.2.1.75): A6C57_RS16445 (WP_085413151.1, 261 aa)
- HemE, Uroporphyrinogen-III decarboxylase (COG0407; EC 4.1.1.37): A6C57_RS05770 (WP_085411189.1, 347 aa)
- HemF, Coproporphyrinogen III oxidase, oxygen-dependent (COG0408; EC 1.3.3.3): A6C57_RS24630 (WP_085414714.1, 308 aa)
- HemN, Coproporphyrinogen III oxidase, SAM-dependent (COG0635; EC 1.3.98.3): A6C57_RS00725 (WP_085410257.1, 371 aa), A6C57_RS05125 (WP_085411069.1, 454 aa)
- FldA, Protoporphyrinogen IX dehydrogenase (menaquionone) (COG0716; EC 1.3.5.3): A6C57_RS12660 (WP_085412468.1, 219 aa)
- HemY, Protoporphyrinogen IX oxidase (COG1232; EC 1.3.3.4): A6C57_RS15280 (WP_085412933.1, 438 aa), A6C57_RS20210 (WP_085413918.1, 463 aa)
- HemJ, Protoporphyrinogen oxidase HemJ (COG1981; EC 1.3.99.-): A6C57_RS05100 (WP_085411064.1, 175 aa)
- HemH, Protoheme ferro-lyase (ferrochelatase) (COG0276; EC 4.99.1.1): A6C57_RS13970 (WP_085412703.1, 358 aa)
- CysG2, Siroheme synthase (precorrin-2 oxidase/ferrochelatase domain) (COG1648; EC 1.3.1.76): A6C57_RS16630 (WP_085413187.1, 188 aa)

Pathway or system: Heme biosynthesis.
